# Fatty acid degradation - Rhodoferax lithotrophicus
KEGG pathway rlh00071
Organism: Rhodoferax lithotrophicus (Prokaryotes > Bacteria > Betaproteobacteria > Rhodoferax)
Projected from a reference pathway through KEGG orthologs, so not all of it need apply to this organism.
Only part of this genome's gene assignments is listed here.
Class: Metabolism > Lipid metabolism

## Reactions
  Hexanoyl-CoA => trans-Hex-2-enoyl-CoA. Hexanoyl-CoA + FAD <=> trans-Hex-2-enoyl-CoA + FADH2 (R04751, EC 1.3.8.1). Catalysed by butyryl-CoA dehydrogenase: MIZ03_4304.
  3-Oxohexanoyl-CoA <=> Butanoyl-CoA + Acetyl-CoA. Acetyl-CoA + Butanoyl-CoA <=> CoA + 3-Oxohexanoyl-CoA (R01177, EC 2.3.1.9). Catalysed by acetyl-CoA C-acetyltransferase: MIZ03_0255, MIZ03_0615, MIZ03_1096, MIZ03_2148, MIZ03_2357.
  Butanoyl-CoA => Crotonoyl-CoA. Butanoyl-CoA + FAD <=> FADH2 + Crotonoyl-CoA (R01175, EC 1.3.8.1). Catalysed by butyryl-CoA dehydrogenase: MIZ03_4304.
  Acetoacetyl-CoA <=> Acetyl-CoA. 2 Acetyl-CoA <=> CoA + Acetoacetyl-CoA (R00238, EC 2.3.1.9). Catalysed by acetyl-CoA C-acetyltransferase: MIZ03_0255, MIZ03_0615, MIZ03_1096, MIZ03_2148, MIZ03_2357.
